Organism: Microbacterium thalassium. Proteins placed by automatic annotation (unreviewed entries).

Member: thymidylate synthase (EC 2.1.1.45). Genes: thyA (HD594_001825, A0A7X0FPV3)
  dUMP + (6R)-5,10-methylene-5,6,7,8-tetrahydrofolate = 7,8-dihydrofolate + dTMP [RHEA:12104]

Pathway: dTTP biosynthesis (pyrimidine metabolism) in Microbacterium thalassium.
